Pathway: Lysine degradation - Bradyrhizobium amphicarpaeae
KEGG pathway brq00310
Organism: Bradyrhizobium amphicarpaeae (Prokaryotes > Bacteria > Alphaproteobacteria > Bradyrhizobium)
Derived from the reference map by orthology, which does not show that the pathway is active here.
Class: Metabolism > Amino acid metabolism

Reactions
5-Oxopentanoate <=> Glutarate. 5-Oxopentanoate + NAD+ + H2O <=> Glutarate + NADH + H+ (R02401, EC 1.2.1.20). Catalysed by succinate-semialdehyde dehydrogenase / glutarate-semialdehyde dehydrogenase: CIT40_31365.
Glutaryl-CoA => Crotonoyl-CoA. Glutaryl-CoA + Electron-transferring flavoprotein <=> Crotonoyl-CoA + Reduced electron-transferring flavoprotein + CO2 (R02488, EC 1.3.8.6). Catalysed by glutaryl-CoA dehydrogenase: CIT40_07675.
Crotonoyl-CoA => (S)-3-Hydroxybutanoyl-CoA. (S)-3-Hydroxybutanoyl-CoA <=> Crotonoyl-CoA + H2O (R03026, EC 4.2.1.17). Catalysed by enoyl-CoA hydratase: CIT40_09675; 3-hydroxyacyl-CoA dehydrogenase / enoyl-CoA hydratase / 3-hydroxybutyryl-CoA epimerase: CIT40_02195, CIT40_06620.
(S)-3-Hydroxybutanoyl-CoA <=> Acetoacetyl-CoA. (S)-3-Hydroxybutanoyl-CoA + NAD+ <=> Acetoacetyl-CoA + NADH + H+ (R01975, EC 1.1.1.35). Catalysed by 3-hydroxyacyl-CoA dehydrogenase / enoyl-CoA hydratase / 3-hydroxybutyryl-CoA epimerase: CIT40_02195, CIT40_06620.
Acetoacetyl-CoA => Acetyl-CoA. 2 Acetyl-CoA <=> CoA + Acetoacetyl-CoA (R00238, EC 2.3.1.9). Catalysed by acetyl-CoA C-acetyltransferase: CIT40_01215, CIT40_02185, CIT40_06615, CIT40_09155, CIT40_12350, CIT40_12430, CIT40_18680, CIT40_23070.
D-Lysine <=> 6-Amino-2-oxohexanoate (R13034). Catalysed by D-lysine oxidase: CIT40_14110.
[Dihydrolipoyllysine-residue succinyltransferase] S-glutaryldihydrolipoyllysine => Glutaryl-CoA. Glutaryl-CoA + Enzyme N6-(dihydrolipoyl)lysine <=> CoA + [Dihydrolipoyllysine-residue succinyltransferase] S-glutaryldihydrolipoyllysine (R02571, EC 2.3.1.61). Catalysed by 2-oxoglutarate dehydrogenase E2 component (dihydrolipoamide succinyltransferase): odhB (CIT40_00160).
Enzyme N6-(dihydrolipoyl)lysine => Enzyme N6-(lipoyl)lysine. Enzyme N6-(dihydrolipoyl)lysine + NAD+ <=> Enzyme N6-(lipoyl)lysine + NADH + H+ (R07618, EC 1.8.1.4). Catalysed by dihydrolipoyl dehydrogenase: lpdA (CIT40_00170), lpdA (CIT40_16370).
L-Lysine <=> (3S)-3,6-Diaminohexanoate (R00461, EC 5.4.3.2). Catalysed by lysine 2,3-aminomutase: CIT40_14515.
D-Lysine <=> 6-Amino-2-oxohexanoate. D-Lysine + 2-Oxo acid <=> 6-Amino-2-oxohexanoate + D-Amino acid (R02851, EC 2.6.1.21). Catalysed by D-alanine transaminase: CIT40_03495.
4-Trimethylammoniobutanal => 4-Trimethylammoniobutanoate. 4-Trimethylammoniobutanal + NAD+ + H2O <=> 4-Trimethylammoniobutanoate + NADH + H+ (R03283, EC 1.2.1.3). Catalysed by aldehyde dehydrogenase (NAD+): CIT40_03445, CIT40_08595.

Compounds on the reference map, across all species
Acetyl-CoA; 2-Oxoglutarate; Glycine; Succinate; L-Lysine; Thiamin diphosphate; Butanoyl-CoA; Acetoacetate; 2-Oxoadipate; Acetoacetyl-CoA; L-Pipecolate; 5-Aminopentanoate; N6-(L-1,3-Dicarboxypropyl)-L-lysine; (S)-2,3,4,5-Tetrahydropyridine-2-carboxylate; Carnitine; Glutarate; Glutaryl-CoA; D-Lysine; Crotonoyl-CoA; L-2-Aminoadipate; 5-Aminopentanamide; (R)-2-Hydroxyglutarate; (3S)-3,6-Diaminohexanoate; (S)-3-Hydroxybutanoyl-CoA; 4-Trimethylammoniobutanal; 4-Trimethylammoniobutanoate; (3S,5S)-3,5-Diaminohexanoate; Procollagen 5-hydroxy-L-lysine; (3S)-3-Hydroxy-N6,N6,N6-trimethyl-L-lysine; Cadaverine; Protein lysine; N6-Acetyl-L-lysine; 5-Acetamidopentanoate; (S)-2-Hydroxyglutarate; 6-Amino-2-oxohexanoate; 5-Oxopentanoate; 5-Phosphooxy-L-lysine; (S)-5-Amino-3-oxohexanoic acid; N6,N6,N6-Trimethyl-L-lysine; D-Lysopine; L-2-Aminoadipate 6-semialdehyde; Delta1-Piperideine-2-carboxylate; 5-(D-Galactosyloxy)-L-lysine-procollagen; (2R,5S)-2,5-Diaminohexanoate; L-3-Aminobutyryl-CoA; Protein N6-methyl-L-lysine; Protein N6,N6-dimethyl-L-lysine; Protein N6,N6,N6-trimethyl-L-lysine; 6-Acetamido-2-oxohexanoate; 2-Amino-5-oxohexanoate; [Dihydrolipoyllysine-residue succinyltransferase] S-glutaryldihydrolipoyllysine; 5-Aminopentanal; Enzyme N6-(lipoyl)lysine; Enzyme N6-(dihydrolipoyl)lysine; L-Hydroxylysine; 4-Carboxy-1-hydroxybutyryl-ThPP

Related pathways
Citrate cycle (TCA cycle); Lysine biosynthesis; Biotin metabolism
